Organism: Ancylobacter novellus DSM 506. Proteins placed by automatic annotation (unreviewed entries).

Other members. Genes: Snov_3955 (D6ZZN0)

Pathway: S-adenosyl-L-methionine biosynthesis (amino-acid biosynthesis) in Ancylobacter novellus DSM 506.
